Organism: Roseibacterium elongatum DSM 19469 DFL-43, genome GCF_000590925.1 (Alphaproteobacteria); 6 of 11 orthologous groups of one pathway present.

- Gdh, Glucose 1-dehydrogenase (COG1063; EC 1.1.1.47): ROSELON_RS05065 (WP_025311345.1, 313 aa)
- Gld, Glucose 1-dehydrogenase (COG2303; EC 1.1.5.9): ROSELON_RS01565 (WP_245605437.1, 542 aa), ROSELON_RS06760 (WP_025311663.1, 534 aa), ROSELON_RS10660 (WP_025312387.1, 560 aa), ROSELON_RS13035 (WP_084613788.1, 833 aa)
- GntF, Gluconate kinase (COG1070; EC 2.7.1.12): ROSELON_RS03410 (WP_025311040.1, 481 aa)
- Gad, Gluconate dehydratase (COG4948; EC 4.2.1.39): ROSELON_RS00490 (WP_025310508.1, 386 aa), ROSELON_RS04380 (WP_025311211.1, 320 aa)
- CutA, Glyceraldehyde dehydrogenase large chain (COG1529; EC 1.2.99.8): ROSELON_RS08345 (WP_025311957.1, 767 aa), ROSELON_RS09480 (WP_025312170.1, 749 aa), ROSELON_RS11815 (WP_025312590.1, 789 aa)
- CutC, Glyceraldehyde dehydrogenase small chain (COG2080; EC 1.2.99.8): ROSELON_RS09485 (WP_025312171.1, 155 aa), ROSELON_RS11810 (WP_025312589.1, 161 aa)
Not found in this genome: Gnl (COG3386), GntK (COG3265), CutB (COG1319), GckA (COG2379), GarK (COG1929)

Pathway or system: Non-phosphorylated Entner-Doudoroff pathway.
